# C5-Branched dibasic acid metabolism - Lacticaseibacillus rhamnosus GG
KEGG pathway lrh00660
Organism: Lacticaseibacillus rhamnosus GG (Prokaryotes > Bacteria > Bacilli > Lacticaseibacillus)
The steps and any description are KEGG's general ones. This genome's genes are matched to them by orthology.
Class: Metabolism > Carbohydrate metabolism

Reactions
- Pyruvate => (S)-2-Acetolactate. (S)-2-Acetolactate + CO2 <=> 2 Pyruvate (R00226, EC 2.2.1.6). Catalysed by acetolactate synthase I/II/III large subunit: alsS (LGG_01899).
- (S)-2-Acetolactate => (R)-Acetoin. (S)-2-Acetolactate <=> (R)-Acetoin + CO2 (R02948, EC 4.1.1.5). Catalysed by acetolactate decarboxylase: alsD (LGG_01898).
